# Protein homeostasis > ubiquitin-proteasome system > ubiquitin-fold protein conjugation > ubiquitin conjugation (ubiquitylation) > ubiquitin-ligase E3 activities > RING-domain E3 ligase activities > E3 ubiquitin ligase (FLY)

Organism: Eragrostis curvula
Source: MapMan bin assignment (PLAZA 5.0)

Genes assigned to this bin (1):
- EJB05_12418

Identifier: 19.2.2.1.4.3.8
Parent bin: Protein homeostasis > ubiquitin-proteasome system > ubiquitin-fold protein conjugation > ubiquitin conjugation (ubiquitylation) > ubiquitin-ligase E3 activities > RING-domain E3 ligase activities
